Organism: Oryza sativa ssp. indica
Source: MapMan bin assignment (PLAZA 5.0)

Genes assigned to this bin (2):
- OsR498G0815115800.01
- OsR498G0917875900.01

MapMan bin: Cell cycle organisation > mitosis and meiosis > meiotic recombination > meiotic exit > meiotic exit regulator (MS5/TDM1)
Identifier: 13.3.5.6.1
Parent bin: Cell cycle organisation > mitosis and meiosis > meiotic recombination > meiotic exit
